Photosynthesis > CAM/C4 photosynthesis > phosphoenolpyruvate (PEP) carboxylase activity
Chara braunii, MapMan bin assignment (PLAZA 5.0)

Identifier: 1.4.1
Parent bin: Photosynthesis > CAM/C4 photosynthesis
Child terms with annotated genes: Photosynthesis > CAM/C4 photosynthesis > phosphoenolpyruvate (PEP) carboxylase activity > PEP carboxylase (5)

Photosynthesis > CAM/C4 photosynthesis > phosphoenolpyruvate (PEP) carboxylase activity > PEP carboxylase (5):
CBR_g8806, CBR_g38936, CBR_g8801, CBR_g51453, CBR_g15996
